Organism: Virgibacillus indicus. Proteins placed by automatic annotation (unreviewed entries).

Sub-pathway: chorismate from D-erythrose 4-phosphate and phosphoenolpyruvate
Step 2 of 7: 3-dehydroquinate synthase (EC 4.2.3.4). Genes: aroB (CIL03_02945, A0A265NF79)
  7-phospho-2-dehydro-3-deoxy-D-arabino-heptonate = 3-dehydroquinate + phosphate [RHEA:21968]
Step 3 of 7: 3-dehydroquinate dehydratase (EC 4.2.1.10). Genes: aroD (CIL03_10725, A0A265N9Q1)
  3-dehydroquinate = 3-dehydroshikimate + H2O [RHEA:21096]
Step 4 of 7: shikimate dehydrogenase (NADP(+)) (EC 1.1.1.25). Genes: aroE (CIL03_01825, A0A265NEM6)
  shikimate + NADP(+) = 3-dehydroshikimate + NADPH + H(+) [RHEA:17737]
Step 5 of 7: shikimate kinase (EC 2.7.1.71). Genes: aroK (CIL03_10730, A0A265N9T3)
  shikimate + ATP = 3-phosphoshikimate + ADP + H(+) [RHEA:13121]
Step 6 of 7: 3-phosphoshikimate 1-carboxyvinyltransferase (EC 2.5.1.19). Genes: aroA (CIL03_02965, A0A265NDL0)
  3-phosphoshikimate + phosphoenolpyruvate = 5-O-(1-carboxyvinyl)-3-phosphoshikimate + phosphate [RHEA:21256]
Step 7 of 7: chorismate synthase (EC 4.2.3.5). Genes: aroC (CIL03_02940, A0A265NDN5)
  5-O-(1-carboxyvinyl)-3-phosphoshikimate = chorismate + phosphate [RHEA:21020]

Pathway: chorismate biosynthesis (metabolic intermediate biosynthesis) in Virgibacillus indicus.
